Organism: Physcomitrium patens
Source: MapMan bin assignment (MapMan store resource 542)

GAUT1:GAUT7 galacturonosyltransferase heterodimer (1):
pp3c22_90v3.1

Methyltransferase (2):
pp3c23_14540v3.1, pp3c8_17420v3.1

Methyltransferase (1):
pp3c12_13990v3.1

MapMan bin: Cell wall organisation > pectin > homogalacturonan > biosynthesis
Identifier: 21.3.1.1
Parent bin: Cell wall organisation > pectin > homogalacturonan
Child terms with annotated genes: Cell wall organisation > pectin > homogalacturonan > biosynthesis > GAUT1:GAUT7 galacturonosyltransferase heterodimer (1); Cell wall organisation > pectin > homogalacturonan > biosynthesis > methyltransferase (QUA) (2); Cell wall organisation > pectin > homogalacturonan > biosynthesis > methyltransferase (CGR) (1)
